Pyrimidine metabolism - Phytobacter ursingii
KEGG pathway kin00240
Organism: Phytobacter ursingii (Prokaryotes > Bacteria > Enterobacteria > Phytobacter)
Genes are placed on KEGG's reference pathway by orthology. The organism may not use every step.
Class: Metabolism > Nucleotide metabolism

[Pyrimidine degradation, uracil => beta-alanine, thymine => 3-aminoisobutanoate (module M00046, complete in this genome)]
1) Uracil <=> 5,6-Dihydrouracil. 5,6-Dihydrouracil + NAD+ <=> Uracil + NADH + H+ (R00977, EC 1.3.1.1). Catalysed by dihydropyrimidine dehydrogenase (NAD+) subunit PreT: AB182_18600; dihydropyrimidine dehydrogenase (NAD+) subunit PreA: AB182_18605.
2) 5,6-Dihydrouracil <=> 3-Ureidopropionate. 5,6-Dihydrouracil + H2O <=> 3-Ureidopropionate (R02269, EC 3.5.2.2). Catalysed by dihydropyrimidinase: AB182_18610.
3) 3-Ureidopropionate => beta-Alanine. 3-Ureidopropionate + H2O <=> beta-Alanine + CO2 + Ammonia (R00905, EC 3.5.1.6). Catalysed by beta-ureidopropionase / N-carbamoyl-L-amino-acid hydrolase: AB182_12175, AB182_18615.
4) New starting compound: Thymine <=> (R)-5,6-Dihydrothymine. (R)-5,6-Dihydrothymine + NAD+ <=> Thymine + NADH + H+ (R11026, EC 1.3.1.1). Catalysed by dihydropyrimidine dehydrogenase (NAD+) subunit PreT: AB182_18600; dihydropyrimidine dehydrogenase (NAD+) subunit PreA: AB182_18605.
5) (R)-5,6-Dihydrothymine <=> (R)-3-Ureidoisobutyrate. (R)-5,6-Dihydrothymine + H2O <=> (R)-3-Ureidoisobutyrate (R03055, EC 3.5.2.2). Catalysed by dihydropyrimidinase: AB182_18610.
6) (R)-3-Ureidoisobutyrate => (R)-3-Amino-2-methylpropanoate. (R)-3-Ureidoisobutyrate + H2O <=> (R)-3-Amino-2-methylpropanoate + CO2 + Ammonia (R04666, EC 3.5.1.6). Catalysed by beta-ureidopropionase / N-carbamoyl-L-amino-acid hydrolase: AB182_12175, AB182_18615.

[De novo pyrimidine biosynthesis, glutamine (+ PRPP) => UMP (module M00051, complete in this genome)]
1) L-Glutamine => Carbamoyl phosphate. 2 ATP + L-Glutamine + HCO3- + H2O <=> 2 ADP + Orthophosphate + L-Glutamate + Carbamoyl phosphate (R00575, EC 6.3.5.5). Catalysed by carbamoyl-phosphate synthase large subunit: carB (AB182_21565); carbamoyl-phosphate synthase small subunit: AB182_21570.
2) Carbamoyl phosphate => N-Carbamoyl-L-aspartate. Carbamoyl phosphate + L-Aspartate <=> Orthophosphate + N-Carbamoyl-L-aspartate (R01397, EC 2.1.3.2). Catalysed by aspartate carbamoyltransferase catalytic subunit: AB182_22395; aspartate carbamoyltransferase regulatory subunit: AB182_22400.
3) N-Carbamoyl-L-aspartate <=> (S)-Dihydroorotate. (S)-Dihydroorotate + H2O <=> N-Carbamoyl-L-aspartate (R01993, EC 3.5.2.3). Catalysed by dihydroorotase: AB182_09395, AB182_22480.
4) (S)-Dihydroorotate <=> Orotate. (S)-Dihydroorotate + Quinone <=> Orotate + Hydroquinone (R01868, EC 1.3.5.2). Catalysed by dihydroorotate dehydrogenase: AB182_16270.
5) Orotate + 5-Phospho-alpha-D-ribose 1-diphosphate <=> Orotidine 5'-phosphate. Orotidine 5'-phosphate + Diphosphate <=> Orotate + 5-Phospho-alpha-D-ribose 1-diphosphate (R01870, EC 2.4.2.10). Catalysed by orotate phosphoribosyltransferase: pyrE (AB182_26015).
6) Orotidine 5'-phosphate => UMP. Orotidine 5'-phosphate <=> UMP + CO2 (R00965, EC 4.1.1.23). Catalysed by orotidine-5'-phosphate decarboxylase: AB182_13060.

[Pyrimidine deoxyribonucleotide biosynthesis, UDP => dTTP (module M00938, complete in this genome)]
1) UDP => dUDP. dUDP + Thioredoxin disulfide + H2O <=> Thioredoxin + UDP (R02018, EC 1.17.4.1). Catalysed by ribonucleoside-diphosphate reductase alpha chain: AB182_05075, AB182_07120; ribonucleoside-diphosphate reductase beta chain: AB182_05070, AB182_07115.
2) dUDP <=> dUTP. ATP + dUDP <=> ADP + dUTP (R02331, EC 2.7.4.6). Catalysed by nucleoside-diphosphate kinase: AB182_05935.
3) dUTP => dUMP. dUTP + H2O <=> dUMP + Diphosphate (R02100, EC 3.6.1.23). Catalysed by dUTP diphosphatase: AB182_26025.
4) dUMP => dTMP. dUMP + 5,10-Methylenetetrahydrofolate <=> Dihydrofolate + dTMP (R02101, EC 2.1.1.45). Catalysed by thymidylate synthase: AB182_04315.
5) dTMP => dTDP. ATP + dTMP <=> ADP + dTDP (R02094, EC 2.7.4.9). Catalysed by dTMP kinase: AB182_09585.
6) dTDP <=> dTTP. ATP + dTDP <=> ADP + dTTP (R02093, EC 2.7.4.6). Catalysed by nucleoside-diphosphate kinase: AB182_05935.

[Pyrimidine ribonucleotide biosynthesis, UMP => UDP/UTP,CDP/CTP (module M00052, complete in this genome)]
1) UMP <=> UDP. ATP + UMP <=> ADP + UDP (R00158, EC 2.7.4.22). Catalysed by uridylate kinase: AB182_20910.
2) UDP <=> UTP. ATP + UDP <=> ADP + UTP (R00156, EC 2.7.4.6). Catalysed by nucleoside-diphosphate kinase: AB182_05935.
3) UTP => CTP. ATP + UTP + Ammonia <=> ADP + Orthophosphate + CTP (R00571, EC 6.3.4.2). Catalysed by CTP synthase: pyrG (AB182_04520). Alternatively: ATP + UTP + L-Glutamine + H2O <=> ADP + Orthophosphate + CTP + L-Glutamate (R00573, EC 6.3.4.2). Catalysed by CTP synthase: pyrG.
4) CTP <=> CDP. ATP + CDP <=> ADP + CTP (R00570, EC 2.7.4.6). Catalysed by nucleoside-diphosphate kinase: AB182_05935.

[Pyrimidine degradation, uracil => 3-hydroxypropanoate (module M00939, complete in this genome)]
1) Uracil => (Z)-3-Ureidoacrylate peracid. Uracil + Reduced FMN + Oxygen <=> (Z)-3-Ureidoacrylate peracid + FMN (R09936, EC 1.14.99.46). Catalysed by pyrimidine oxygenase: AB182_16015; flavin reductase: AB182_16040.
2) (Z)-3-Ureidoacrylate peracid => (Z)-3-Peroxyaminoacrylate. (Z)-3-Ureidoacrylate peracid + H2O <=> (Z)-3-Peroxyaminoacrylate + Carbamate (R09947, EC 3.5.1.110). Catalysed by ureidoacrylate peracid hydrolase: AB182_16020.
3) (Z)-3-Peroxyaminoacrylate <=> Aminoacrylate (R09982). Catalysed by aminoacrylate peracid reductase: AB182_16025.
4) Aminoacrylate => 3-Oxopropanoate. Aminoacrylate + H2O <=> 3-Oxopropanoate + Ammonia (R09983, EC 3.5.1.-). Catalysed by aminoacrylate hydrolase: AB182_16030.
5) 3-Oxopropanoate => 3-Hydroxypropanoate. 3-Hydroxypropanoate + NADP+ <=> 3-Oxopropanoate + NADPH + H+ (R09289, EC 1.1.1.-). Catalysed by 3-hydroxypropanoate dehydrogenase: AB182_16035; 3-hydroxy acid dehydrogenase / malonic semialdehyde reductase: AB182_11430.

[Deoxyribonucleotide biosynthesis, ADP/GDP/CDP/UDP => dATP/dGTP/dCTP/dUTP (module M00053, complete in this genome)]
1) ADP => dADP. dADP + Thioredoxin disulfide + H2O <=> Thioredoxin + ADP (R02017, EC 1.17.4.1). Catalysed by ribonucleoside-diphosphate reductase alpha chain: AB182_05075, AB182_07120; ribonucleoside-diphosphate reductase beta chain: AB182_05070, AB182_07115.
2) dADP => dATP. ATP + dADP <=> ADP + dATP (R01137, EC 2.7.4.6). Catalysed by nucleoside-diphosphate kinase: AB182_05935.
3) New starting compound: GDP => dGDP. dGDP + Thioredoxin disulfide + H2O <=> GDP + Thioredoxin (R02019, EC 1.17.4.1). Catalysed by ribonucleoside-diphosphate reductase alpha chain: AB182_05075, AB182_07120; ribonucleoside-diphosphate reductase beta chain: AB182_05070, AB182_07115.
4) dGDP => dGTP. ATP + dGDP <=> ADP + dGTP (R01857, EC 2.7.4.6). Catalysed by nucleoside-diphosphate kinase: AB182_05935.
5) New starting compound: CDP => dCDP. dCDP + Thioredoxin disulfide + H2O <=> Thioredoxin + CDP (R02024, EC 1.17.4.1). Catalysed by ribonucleoside-diphosphate reductase alpha chain: AB182_05075, AB182_07120; ribonucleoside-diphosphate reductase beta chain: AB182_05070, AB182_07115.
6) dCDP <=> dCTP. ATP + dCDP <=> ADP + dCTP (R02326, EC 2.7.4.6). Catalysed by nucleoside-diphosphate kinase: AB182_05935.
7) New starting compound: UDP => dUDP. Reaction R02018 (AB182_05075, AB182_07120, AB182_05070, AB182_07115), as in step 1 of module M00938.
8) dUDP <=> dUTP. Reaction R02331 (AB182_05935), as in step 2 of module M00938.

[Further reactions]
Uracil => UMP. UMP + Diphosphate <=> Uracil + 5-Phospho-alpha-D-ribose 1-diphosphate (R00966, EC 2.4.2.9). Catalysed by uracil phosphoribosyltransferase: upp (AB182_06070).
UMP => Uridine. UMP + H2O <=> Uridine + Orthophosphate (R00963, EC 3.1.3.5, 3.1.3.-). Catalysed by 5'-nucleotidase: AB182_17775; 5'/3'-nucleotidase: surE (AB182_04625); pyrimidine 5'-nucleotidase: AB182_21870; 5'-nucleotidase / UDP-sugar diphosphatase: ushA (AB182_19475).
Uridine => UMP. ATP + Uridine <=> ADP + UMP (R00964, EC 2.7.1.48). Catalysed by uridine kinase: AB182_07765.
Uracil <=> Pseudouridine 5'-phosphate. Uracil + D-Ribose 5-phosphate <=> Pseudouridine 5'-phosphate + H2O (R01055, EC 4.2.1.70). Catalysed by pseudouridylate synthase: AB182_07410.
UMP => Uracil. UMP + H2O <=> Uracil + D-Ribose 5-phosphate (R12955, EC 3.2.2.10). Catalysed by pyrimidine/purine-5'-nucleotide nucleosidase: AB182_04440.
Uridine => UMP. UTP + Uridine <=> UDP + UMP (R00967). Catalysed by uridine kinase: AB182_07765.
Uridine => UMP. GTP + Uridine <=> GDP + UMP (R00968, EC 2.7.1.48). Catalysed by uridine kinase: AB182_07765.
Uridine => UMP. ITP + Uridine <=> IDP + UMP (R00970). Catalysed by uridine kinase: AB182_07765.
Uridine => Uracil. Uridine + H2O <=> Uracil + D-Ribose (R01080, EC 3.2.2.3, 3.2.2.8). Catalysed by pyrimidine-specific ribonucleoside hydrolase: rihA (AB182_17870); non-specific riboncleoside hydrolase: AB182_21590.
Uridine <=> Uracil. Uridine + Orthophosphate <=> Uracil + alpha-D-Ribose 1-phosphate (R01876, EC 2.4.2.2, 2.4.2.3). Catalysed by uridine phosphorylase: AB182_24010; purine/pyrimidine-nucleoside phosphorylase: AB182_20020.
Uridine => UMP. dGTP + Uridine <=> dGDP + UMP (R01880). Catalysed by uridine kinase: AB182_07765.
Uridine => UMP. dTTP + Uridine <=> dTDP + UMP (R02097). Catalysed by uridine kinase: AB182_07765.
Uridine => UMP. dCTP + Uridine <=> dCDP + UMP (R02327). Catalysed by uridine kinase: AB182_07765.
Uridine => UMP. dUTP + Uridine <=> dUDP + UMP (R02332). Catalysed by uridine kinase: AB182_07765.
dUMP => dUDP. ATP + dUMP <=> ADP + dUDP (R02098, EC 2.7.4.9). Catalysed by dTMP kinase: AB182_09585.
dUMP => Deoxyuridine. dUMP + H2O <=> Deoxyuridine + Orthophosphate (R02102, EC 3.1.3.5, 3.1.3.89, 3.1.3.-). Catalysed by 5'-nucleotidase: AB182_17775; 5'/3'-nucleotidase: surE; 5'-deoxynucleotidase: AB182_06920; pyrimidine 5'-nucleotidase: AB182_21870; 5'-nucleotidase / UDP-sugar diphosphatase: ushA.
Deoxyuridine => dUMP. ATP + Deoxyuridine <=> ADP + dUMP (R02099, EC 2.7.1.21). Catalysed by thymidine kinase: AB182_13305.
Deoxyuridine <=> Uracil. Deoxyuridine + Orthophosphate <=> Uracil + 2-Deoxy-D-ribose 1-phosphate (R02484, EC 2.4.2.3, 2.4.2.4). Catalysed by uridine phosphorylase: AB182_24010; thymidine phosphorylase: AB182_21830.
dTMP => Thymidine. dTMP + H2O <=> Thymidine + Orthophosphate (R01569, EC 3.1.3.5, 3.1.3.89, 3.1.3.-). Catalysed by 5'-nucleotidase: AB182_17775; 5'/3'-nucleotidase: surE; 5'-deoxynucleotidase: AB182_06920; pyrimidine 5'-nucleotidase: AB182_21870; 5'-nucleotidase / UDP-sugar diphosphatase: ushA.
Thymidine => dTMP. ATP + Thymidine <=> ADP + dTMP (R01567, EC 2.7.1.21). Catalysed by thymidine kinase: AB182_13305.
dTMP => Thymine. dTMP + H2O <=> Thymine + 2-Deoxy-D-ribose 1-phosphate (R12956, EC 3.2.2.10). Catalysed by pyrimidine/purine-5'-nucleotide nucleosidase: AB182_04440.
Thymidine <=> Thymine + 2-Deoxy-D-ribose 1-phosphate. Thymidine + Orthophosphate <=> Thymine + 2-Deoxy-D-ribose 1-phosphate (R01570, EC 2.4.2.2, 2.4.2.4). Catalysed by thymidine phosphorylase: AB182_21830; purine/pyrimidine-nucleoside phosphorylase: AB182_20020.
dTTP => dTMP. dTTP + H2O <=> dTMP + Diphosphate (R11323, EC 3.6.1.9, 3.6.1.-). Catalysed by nucleoside triphosphate diphosphatase: mazG (AB182_04515); nucleoside triphosphate pyrophosphatase: AB182_28090.
Ureidoacrylate => Aminoacrylate + Carbamate. Ureidoacrylate + H2O <=> Aminoacrylate + Carbamate (R09980, EC 3.5.1.110). Catalysed by ureidoacrylate peracid hydrolase: AB182_16020.
UTP => UMP. UTP + H2O <=> UMP + Diphosphate (R00662, EC 3.6.1.9, 3.6.1.-). Catalysed by nucleoside triphosphate diphosphatase: mazG; nucleoside triphosphate pyrophosphatase: AB182_28090; UTP pyrophosphatase: AB182_28875.
UTP => dUTP. UTP + Formate <=> dUTP + CO2 + H2O (R11635, EC 1.1.98.6). Catalysed by ribonucleoside-triphosphate reductase (formate): AB182_22435.
CTP => CMP. CTP + H2O <=> CMP + Diphosphate (R00515, EC 3.6.1.65, 3.6.1.9, 3.6.1.-). Catalysed by nucleoside triphosphate diphosphatase: mazG; nucleoside triphosphate pyrophosphatase: AB182_28090; (d)CTP diphosphatase: AB182_10015.
CMP => Cytosine. CMP + H2O <=> Cytosine + D-Ribose 5-phosphate (R00510, EC 3.2.2.10). Catalysed by pyrimidine/purine-5'-nucleotide nucleosidase: AB182_04440.
Cytosine => Uracil. Cytosine + H2O <=> Uracil + Ammonia (R00974, EC 3.5.4.1). Catalysed by cytosine/creatinine deaminase: AB182_11150, AB182_27535.
Cytosine <=> Cytidine. Cytidine + Orthophosphate <=> Cytosine + alpha-D-Ribose 1-phosphate (R02296, EC 2.4.2.2). Catalysed by purine/pyrimidine-nucleoside phosphorylase: AB182_20020.
Cytidine => CMP. ATP + Cytidine <=> ADP + CMP (R00513, EC 2.7.1.48). Catalysed by uridine kinase: AB182_07765.
CMP => Cytidine. CMP + H2O <=> Cytidine + Orthophosphate (R00511, EC 3.1.3.5, 3.1.3.-). Catalysed by 5'-nucleotidase: AB182_17775; 5'/3'-nucleotidase: surE; pyrimidine 5'-nucleotidase: AB182_21870; 5'-nucleotidase / UDP-sugar diphosphatase: ushA.
Cytidine => CMP. UTP + Cytidine <=> UDP + CMP (R00516). Catalysed by uridine kinase: AB182_07765.
CMP <=> CDP. ATP + CMP <=> ADP + CDP (R00512, EC 2.7.4.25). Catalysed by CMP/dCMP kinase: cmk (AB182_16545).
dCTP => dCMP. dCTP + H2O <=> dCMP + Diphosphate (R01668, EC 3.6.1.65). Catalysed by (d)CTP diphosphatase: AB182_10015.
dCMP => Deoxycytidine. dCMP + H2O <=> Deoxycytidine + Orthophosphate (R01664, EC 3.1.3.5, 3.1.3.89, 3.1.3.-). Catalysed by 5'-nucleotidase: AB182_17775; 5'/3'-nucleotidase: surE; 5'-deoxynucleotidase: AB182_06920; pyrimidine 5'-nucleotidase: AB182_21870; 5'-nucleotidase / UDP-sugar diphosphatase: ushA.
dCMP <=> dCDP. ATP + dCMP <=> ADP + dCDP (R01665, EC 2.7.4.25). Catalysed by CMP/dCMP kinase: cmk.
2'-Deoxy-5-hydroxymethylcytidine-5'-diphosphate => 2'-Deoxy-5-hydroxymethylcytidine-5'-triphosphate. 2'-Deoxy-5-hydroxymethylcytidine-5'-diphosphate + ATP <=> 2'-Deoxy-5-hydroxymethylcytidine-5'-triphosphate + ADP (R00139, EC 2.7.4.6). Catalysed by nucleoside-diphosphate kinase: AB182_05935.
Deoxycytidine => Deoxyuridine. Deoxycytidine + H2O <=> Deoxyuridine + Ammonia (R02485, EC 3.5.4.5). Catalysed by cytidine deaminase: AB182_07535.
dCTP => dUTP. dCTP + H2O <=> dUTP + Ammonia (R02325, EC 3.5.4.13). Catalysed by dCTP deaminase: AB182_07770.
Cytidine => CMP. GTP + Cytidine <=> GDP + CMP (R00517, EC 2.7.1.48). Catalysed by uridine kinase: AB182_07765.
Cytidine => CMP. dATP + Cytidine <=> dADP + CMP (R01548). Catalysed by uridine kinase: AB182_07765.
Cytidine => Uridine. Cytidine + H2O <=> Uridine + Ammonia (R01878, EC 3.5.4.5). Catalysed by cytidine deaminase: AB182_07535.
Cytidine => CMP. dGTP + Cytidine <=> dGDP + CMP (R02091). Catalysed by uridine kinase: AB182_07765.
Cytidine => Cytosine. Cytidine + H2O <=> Cytosine + D-Ribose (R02137, EC 3.2.2.8). Catalysed by pyrimidine-specific ribonucleoside hydrolase: rihA; non-specific riboncleoside hydrolase: AB182_21590.
Cytidine => CMP. dCTP + Cytidine <=> dCDP + CMP (R02371). Catalysed by uridine kinase: AB182_07765.
Cytidine => CMP. dUTP + Cytidine <=> dUDP + CMP (R02372). Catalysed by uridine kinase: AB182_07765.
CTP => dCTP. CTP + Formate <=> dCTP + CO2 + H2O (R11636, EC 1.1.98.6). Catalysed by ribonucleoside-triphosphate reductase (formate): AB182_22435.
5-Methylcytosine => Thymine. 5-Methylcytosine + H2O <=> Thymine + Ammonia (R01411, EC 3.5.4.1). Catalysed by cytosine/creatinine deaminase: AB182_11150, AB182_27535.
Pseudouridine => Pseudouridine 5'-phosphate. ATP + Pseudouridine <=> ADP + Pseudouridine 5'-phosphate (R03315, EC 2.7.1.83). Catalysed by pseudouridine kinase: AB182_07405.
2',3'-Cyclic UMP => 3'-UMP. 2',3'-Cyclic UMP + H2O <=> 3'-UMP (R03538, EC 3.1.4.16). Catalysed by 2',3'-cyclic-nucleotide 2'-phosphodiesterase / 3'-nucleotidase: cpdB (AB182_22655).
3'-UMP => Uridine. 3'-UMP + H2O <=> Uridine + Orthophosphate (R01877, EC 3.1.3.6). Catalysed by 2',3'-cyclic-nucleotide 2'-phosphodiesterase / 3'-nucleotidase: cpdB; 5'/3'-nucleotidase: surE.
2',3'-Cyclic CMP => 3'-CMP. 2',3'-Cyclic CMP + H2O <=> 3'-CMP (R03929, EC 3.1.4.16). Catalysed by 2',3'-cyclic-nucleotide 2'-phosphodiesterase / 3'-nucleotidase: cpdB.
3'-CMP => Cytidine. 3'-CMP + H2O <=> Cytidine + Orthophosphate (R02370, EC 3.1.3.6). Catalysed by 2',3'-cyclic-nucleotide 2'-phosphodiesterase / 3'-nucleotidase: cpdB; 5'/3'-nucleotidase: surE.

[Modules complete in this genome]
Pyrimidine degradation, uracil => beta-alanine, thymine => 3-aminoisobutanoate (M00046)
De novo pyrimidine biosynthesis, glutamine (+ PRPP) => UMP (M00051)
Pyrimidine ribonucleotide biosynthesis, UMP => UDP/UTP,CDP/CTP (M00052)
Deoxyribonucleotide biosynthesis, ADP/GDP/CDP/UDP => dATP/dGTP/dCTP/dUTP (M00053)
Pyrimidine deoxyribonucleotide biosynthesis, UDP => dTTP (M00938)
Pyrimidine degradation, uracil => 3-hydroxypropanoate (M00939)
